Human papillomavirus infection - Puma concolor (puma)
KEGG pathway pcoo05165
Organism: Puma concolor (puma) (Eukaryotes > Animals > Mammals > Carnivora)
Projected from a reference pathway through KEGG orthologs, so not all of it need apply to this organism.
Class: Human Diseases > Infectious disease: viral

Interactions and regulation (reference wiring, genes placed by orthology)
- Key: -> activation, -| inhibition, => induced expression, =| repressed expression, --- binding, -+- dissociation, ..> indirect effect, -/- lost interaction, ... state change.
- WNT1 group (WNT1, WNT2B, WNT2, WNT3A, WNT4, WNT5A, WNT5B, WNT6, WNT7A, WNT7B, WNT8B, WNT8A, WNT9B, WNT10A, WNT10B, WNT11, WNT16) -> FZD1 group (FZD1, FZD7, FZD3, FZD4, FZD8, FZD5, FZD6, FZD9)
- FZD1 group -> DVL3/DVL1
- DVL3/DVL1 -| GSK3B
- the complex of GSK3B + AXIN1/AXIN2 + APC -| CTNNB1
- the complex of PARD6A/PARD6B + PRKCI/PRKCZ + CDC42 + PARD3 --- the complex of MAGI1 + PTEN
- UBE3A -| the complex of PATJ + PALS1; the complex of MAGI1 + PTEN; the complex of SCRIB + DLG1/DLG2/DLG3 + LLGL2
- TRAF3 -> the complex of IKBKE + TBK1
- the complex of IKBKE + TBK1 -> IRF3
- IRF3 => IFNB1
- UBE3A -> CTNNB1
- CTNNB1 --- TERT
- TERT --- TCF7/TCF7L1/TCF7L2
- CREBBP/EP300 -> TP53
- TADA3 -> TP53
- VWF group (VWF, THBS1, THBS2, THBS4, FN1, COL1A1, COL1A2, COL2A1, COL4A2, COL4A1, COL4A4, COL4A3, COL4A5, COL6A3, COL6A2, COL6A1, COL6A5, COL6A6, COL9A1, COL9A2, COL9A3, LAMA2, LAMA1, LAMA3, LAMA4, LAMB1, LAMB2, LAMB3, LAMB4, LAMC1, LAMC2, LAMC3, RELN, SPP1, VTN, TNXB, TNR, TNN, TNC, IBSP, 112870677 [COL4A], 112850031 [COL6A]) -> the complex of ITGA1 group (ITGA1, ITGA2, ITGA2B, ITGA3, ITGA4, ITGA5, ITGA6, ITGA7, ITGA8, ITGA9, ITGA10, ITGA11, ITGAV) + ITGB1 group (ITGB1, ITGB3, ITGB4, ITGB5, ITGB6, ITGB7, ITGB8) + PTK2
- TNF -> TNFRSF1A
- FASLG -> FAS
- FAS -> FADD
- FADD -> CASP8
- CASP8 -> CASP3
- PTK2 -> PXN
- PTEN -| Phosphatidylinositol-3,4,5-trisphosphate
- Phosphatidylinositol-3,4,5-trisphosphate -> AKT2/AKT3
- AKT2/AKT3 -| the complex of TSC1 + TSC2; FOXO1
- AKT2/AKT3 -| BAD; GSK3B (phosphorylation)
- AKT2/AKT3 -> IKBKG/CHUK/IKBKB; MDM2 (phosphorylation)
- AKT2/AKT3 -> VEGFA (indirect effect)
- the complex of TSC1 + TSC2 -| RHEB
- RHEB -> MTOR
- MTOR -> RPS6KB1 (phosphorylation)
- IKBKG/CHUK/IKBKB -> NFKB1/RELA (indirect effect)
- FOXO1 => CDKN1B; CDKN1A
- CDKN1A -| the complex of CDK2 + CCNE1/CCNE2
- the complex of CDK2 + CCNE1/CCNE2 -> RB1/RBL1/RBL2
- RB1/RBL1/RBL2 -+- E2F1
- E2F1 => CCNA2/CCNA1; CCNE1/CCNE2
- CDKN1B -| the complex of CDK4/CDK6 + CCND2/CCND3; the complex of CDK2 + CCNE1/CCNE2
- the complex of CDK4/CDK6 + CCND2/CCND3 -> RB1/RBL1/RBL2
- MDM2 -| TP53
- UBE3A -| the complex of TSC1 + TSC2 (phosphorylation)
- PPP2CA group (PPP2CA, PPP2CB, PPP2R1A, PPP2R1B, PPP2R2C, PPP2R2B, PPP2R2A, PPP2R3A, PPP2R3B, PPP2R3C, PPP2R5B, PPP2R5C, PPP2R5E, PPP2R5A, PPP2R5D, 112871666 [PPP2R3]) -| AKT2/AKT3
- UBE3A -| TP53
- TP53 => CDKN1B; CDKN1A
- PSMC1 -> RB1/RBL1/RBL2
- PDGFRB -> PIK3CD group (PIK3CD, PIK3CB, PIK3CA, PIK3R1, PIK3R3); GRB2
- PIK3CD group -> Phosphatidylinositol-3,4,5-trisphosphate
- GRB2 -> SOS2/SOS1
- SOS2/SOS1 -> KRAS/NRAS
- KRAS/NRAS -> RAF1
- RAF1 -> MAP2K1/MAP2K2 (phosphorylation)
- MAP2K1/MAP2K2 -> MAPK3/MAPK1 (phosphorylation)
- EGF -> EGFR
- EGFR -> GRB2
- EGFR => PTGS2
- EGFR -> PIK3CD group (indirect effect)
- PTGS2 -> Prostaglandin E2
- ATP6V1A group (ATP6V1A, ATP6V1B1, ATP6V1B2, ATP6V1C1, ATP6V1C2, ATP6V1D, ATP6V1E1, ATP6V1E2, ATP6V1F, ATP6V1G1, ATP6V1G2, ATP6V1G3, ATP6V1H, ATP6V0A1, ATP6V0A4, ATP6V0A2, ATP6V0D1, ATP6V0D2, ATP6V0E1, ATP6V0E2, ATP6V0C, ATP6V0B, ATP6AP1, 112848383 [ATPeV0B]) -| EGFR
- UBE3A -| NFX1
- NFX1 =| TERT
- the complex of HDAC2/HDAC1 + CHD4 -| IRF1
- IRF1 => IFNB1
- Prostaglandin E2 -> PTGER4
- PTGER4 -> GNAS/112869430 [GNAS]
- GNAS/112869430 [GNAS] -> 3',5'-Cyclic AMP (indirect effect)
- 3',5'-Cyclic AMP -> PRKACA/PRKACB
- PRKACA/PRKACB -> CREB1 group (CREB1, CREB3L4, CREB3L3, CREB3L1, CREB3L2, CREB3, CREB5)
- CREB1 group => PTGER4
- IFNB1/112849322 [IFNA]/112857196 [IFNA] -> the complex of IFNAR1 + IFNAR2
- the complex of IFNAR1 + IFNAR2 -> STAT2
- the complex of IFNAR1 + IFNAR2 --- JAK1; TYK2
- STAT2 --- STAT1
- STAT1 --- STAT2
- IRF9 --- the complex of STAT1 + STAT2
- the complex of STAT1 + STAT2 => EIF2AK2; OASL/112870278 [OASL]; MX1; ISG15
- JAG1 -> NOTCH2/NOTCH3
- MFNG/RFNG -| NOTCH2/NOTCH3
- the complex of NFX1 + PSEN1 => NOTCH2/NOTCH3 (indirect effect)
- the complex of NOTCH2/NOTCH3 + RBPJ/RBPJL + MAML1/MAML2 => HES6; HEYL/HEY1/HEY2

Genes
- WNT2B (112848934): protein Wnt-2b [K00182]
- WNT2 (112866707): protein Wnt-2 [K00182]
- WNT3A (112856886): protein Wnt-3a [K00312]
- WNT4 (112862190): protein Wnt-4 [K00408]
- WNT5A (112852688): protein Wnt-5a [K00444]
- WNT5B (112867516): protein Wnt-5b [K00444]
- WNT6 (112867051): protein Wnt-6 [K00445]
- WNT7A (112858017): protein Wnt-7a [K00572]
- WNT7B (112863403): protein Wnt-7b [K00572]
- WNT8B (112854316): protein Wnt-8b [K00714]
- WNT8A (112861375): protein Wnt-8a [K00714]
- PKM (112855403): pyruvate kinase PKM isoform X1 [K00873; EC 2.7.1.40]
- PIK3CD (112848856): phosphatidylinositol 4,5-bisphosphate 3-kinase catalytic subunit delta isoform [K00922; EC 2.7.1.153]
- PIK3CB (112849397): phosphatidylinositol 4,5-bisphosphate 3-kinase catalytic subunit beta isoform [K00922; EC 2.7.1.153]
- PIK3CA (112849524): phosphatidylinositol 4,5-bisphosphate 3-kinase catalytic subunit alpha isoform [K00922; EC 2.7.1.153]
- WNT9B (112862200): protein Wnt-9b [K01064]
- PTEN (112851584): phosphatidylinositol 3,4,5-trisphosphate 3-phosphatase and dual-specificity protein phosphatase PTEN [K01110; EC 3.1.3.16, 3.1.3.48, 3.1.3.67]
- WNT10A (112867060): protein Wnt-10a [K01357]
- WNT10B (112867618): protein Wnt-10b [K01357]
- WNT11 (112865757): protein Wnt-11 [K01384]
- WNT16 (112867003): protein Wnt-16 [K01558]
- APC (112860216): adenomatous polyposis coli protein isoform X1 [K02085]
- CDK4 (112863780): cyclin-dependent kinase 4 [K02089; EC 2.7.11.22]
- CDK6 (112866704): cyclin-dependent kinase 6 [K02091; EC 2.7.11.22]
- CTNNB1 (112850292): catenin beta-1 [K02105]
- ATP6V1H (112859771): V-type proton ATPase subunit H [K02144]
- ATP6V1A (112849312): V-type proton ATPase catalytic subunit A [K02145; EC 7.1.2.2]
- ATP6V0D1 (112857195): V-type proton ATPase subunit d 1 [K02146]
- ATP6V0D2 (112859516): V-type proton ATPase subunit d 2 [K02146]
- ATP6V1B1 (112869023): V-type proton ATPase subunit B, kidney isoform [K02147]
- ATP6V1B2 (112869974): V-type proton ATPase subunit B, brain isoform [K02147]
- ATP6V1C1 (112859502): V-type proton ATPase subunit C 1 [K02148]
- ATP6V1C2 (112864390): V-type proton ATPase subunit C 2 [K02148]
- ATP6V1D (112855805): V-type proton ATPase subunit D [K02149]
- ATP6V1E1 (112867190): V-type proton ATPase subunit E 1 isoform X1 [K02150]
- ATP6V1E2 (112869334): V-type proton ATPase subunit E 2 [K02150]
- ATP6V1F (112866600): V-type proton ATPase subunit F [K02151]
- ATP6V1G1 (112848709): V-type proton ATPase subunit G 1 isoform X1 [K02152]
- ATP6V1G2 (112853731): V-type proton ATPase subunit G 2 [K02152]
- ATP6V1G3 (112857849): V-type proton ATPase subunit G 3 isoform X1 [K02152]
- ATP6V0E1 (112861450): V-type proton ATPase subunit e 1 [K02153]
- ATP6V0E2 (112866496): LOW QUALITY PROTEIN: V-type proton ATPase subunit e 2 [K02153]
- ATP6V0A1 (112854133): V-type proton ATPase 116 kDa subunit a [K02154]
- ATP6V0A4 (112866433): V-type proton ATPase 116 kDa subunit a [K02154]
- ATP6V0A2 (112870106): V-type proton ATPase 116 kDa subunit a [K02154]
- ATP6V0C (112865056): LOW QUALITY PROTEIN: V-type proton ATPase 16 kDa proteolipid subunit [K02155]
- AXIN1 (112860062): axin-1 isoform X1 [K02157]
- BAD (112852108): bcl2-associated agonist of cell death [K02158]
- CASP3 (112870035): caspase-3 isoform X1 [K02187; EC 3.4.22.56]
- CDK2 (112863472): cyclin-dependent kinase 2 isoform X1 [K02206; EC 2.7.11.22]
- FZD3 (112858405): frizzled-3 [K02329]
- DVL3 (112849927): segment polarity protein dishevelled homolog DVL-3 [K02353]
- DVL1 (112870883): segment polarity protein dishevelled homolog DVL-1 isoform X1 [K02353]
- FZD4 (112865496): frizzled-4 [K02354]
- FADD (112851989): FAS-associated death domain protein [K02373]
- FZD8 (112867630): LOW QUALITY PROTEIN: frizzled-8 [K02375]
- FZD5 (112872259): frizzled-5 [K02375]
- FZD6 (112859506): frizzled-6 [K02376]
- FZD1 (112866748): frizzled-1 [K02432]
- FZD7 (112872031): frizzled-7 [K02432]
- NFKB1 (112858048): nuclear factor NF-kappa-B p105 subunit isoform X1 [K02580]
- TCF7 (112861082): transcription factor 7 isoform X1 [K02620]
- PIK3R1 (112861619): phosphatidylinositol 3-kinase regulatory subunit alpha isoform X1 [K02649]
- PIK3R3 (112868847): phosphoinositide-3-kinase regulatory subunit alpha/beta/delta [K02649]
- FZD9 (112859899): frizzled-9 [K02842]
- PSMC1 (112856402): 26S proteasome regulatory subunit 4 [K03062]
- GSK3B (112850475): glycogen synthase kinase-3 beta isoform X1 [K03083; EC 2.7.11.26]
- SOS2 (112855446): son of sevenless homolog 2 [K03099]
- SOS1 (112864130): son of sevenless homolog 1 [K03099]
- TBP (112849273): TATA-box-binding protein [K03120]
- TBPL2 (112855776): TATA box-binding protein-like protein 2 [K03120]
- TBPL1 (112862900): TATA box-binding protein-like protein 1 [K03120]
- TNF (112853630): tumor necrosis factor [K03156]
- TNFRSF1A (112867910): tumor necrosis factor receptor superfamily member 1A [K03158]
- TRAF3 (112855336): TNF receptor-associated factor 3 isoform X1 [K03174]
- WNT1 (112867717): proto-oncogene Wnt-1 [K03209]
- PPP2R1A (112850861): serine/threonine-protein phosphatase 2A 65 kDa regulatory subunit A alpha isoform-like [K03456]
- PPP2R1B (112866111): serine/threonine-protein phosphatase 2A 65 kDa regulatory subunit A beta isoform isoform X1 [K03456]
- 112848383: V-type proton ATPase 21 kDa proteolipid subunit-like [K03661]
- ATP6V0B (112863450): V-type proton ATPase 21 kDa proteolipid subunit [K03661]
- ATP6AP1 (112871190): V-type proton ATPase subunit S1 [K03662]
- VWF (112867211): von Willebrand factor [K03900]
- PARD3 (112867938): partitioning defective 3 homolog [K04237]
- PTGER4 (112861738): prostaglandin E2 receptor EP4 subtype [K04261]
- PRKACA (112852313): cAMP-dependent protein kinase catalytic subunit alpha [K04345; EC 2.7.11.11]
- PRKACB (112871920): cAMP-dependent protein kinase catalytic subunit beta isoform X1 [K04345; EC 2.7.11.11]
- PPP2R2C (112859077): protein phosphatase 2, regulatory subunit B, gamma [K04354]
- PPP2R2B (112860914): serine/threonine-protein phosphatase 2A 55 kDa regulatory subunit B beta isoform isoform X1 [K04354]
- PPP2R2A (112869818): serine/threonine-protein phosphatase 2A 55 kDa regulatory subunit B alpha isoform [K04354]
- EGF (112858016): pro-epidermal growth factor isoform X1 [K04357]
- EGFR (112860068): epidermal growth factor receptor [K04361; EC 2.7.10.1]
- GRB2 (112864567): growth factor receptor-bound protein 2 isoform X1 [K04364]
- RAF1 (112859466): RAF proto-oncogene serine/threonine-protein kinase isoform X1 [K04366; EC 2.7.11.1]
- MAP2K1 (112855545): dual specificity mitogen-activated protein kinase kinase 1 [K04368; EC 2.7.12.2]
- MAP2K2 (112852828): dual specificity mitogen-activated protein kinase kinase 2 [K04369; EC 2.7.12.2]
- MAPK3 (112856394): mitogen-activated protein kinase 3 [K04371; EC 2.7.11.24]
- MAPK1 (112870302): mitogen-activated protein kinase 1 [K04371; EC 2.7.11.24]
- PPP2CA (112860397): serine/threonine-protein phosphatase 2A catalytic subunit alpha isoform isoform X1 [K04382; EC 3.1.3.16]
- PPP2CB (112870013): serine/threonine-protein phosphatase 2A catalytic subunit beta isoform [K04382; EC 3.1.3.16]
- AXIN2 (112864471): axin-2 [K04385]
- FASLG (112863203): tumor necrosis factor ligand superfamily member 6 [K04389]
- FAS (112851504): tumor necrosis factor receptor superfamily member 6 [K04390]
- CDC42 (112872162): cell division control protein 42 homolog [K04393]
- CASP8 (112871959): caspase-8 [K04398; EC 3.4.22.61]
- TP53 (112856999): LOW QUALITY PROTEIN: cellular tumor antigen p53 [K04451]
- AKT2 (112851313): RAC-beta serine/threonine-protein kinase [K04456; EC 2.7.11.1]
- AKT3 (112863208): RAC-gamma serine/threonine-protein kinase [K04456; EC 2.7.11.1]
- CHUK (112854253): inhibitor of nuclear factor kappa-B kinase subunit alpha [K04467; EC 2.7.11.10]
- TCF7L1 (112869689): transcription factor 7-like 1 [K04490]
- TCF7L2 (112854283): transcription factor 7-like 2 [K04491]
- CREBBP (112853175): CREB-binding protein [K04498; EC 2.3.1.48]
- EP300 (112863262): histone acetyltransferase p300 [K04498; EC 2.3.1.48]
- PSEN1 (112856080): LOW QUALITY PROTEIN: presenilin-1 [K04505; EC 3.4.23.-]
- GNAS (112869078): guanine nucleotide-binding protein G(s) subunit alpha-like [K04632]
- 112869430: neuroendocrine secretory protein 55 [K04632]
- THBS2 (112849265): thrombospondin-2 [K04659]
- THBS4 (112860275): thrombospondin-4 [K04659]
- RBL1 (112869516): retinoblastoma-like protein 1 [K04681]
- RPS6KB1 (112852203): ribosomal protein S6 kinase beta-1 isoform X1 [K04688; EC 2.7.11.1]
- IRF9 (112855980): interferon regulatory factor 9 [K04693]
- ATM (112866135): serine-protein kinase ATM isoform X1 [K04728; EC 2.7.11.1]
- RELA (112851941): transcription factor p65 [K04735]
- PDGFRB (112860921): platelet-derived growth factor receptor beta isoform X1 [K05089; EC 2.7.10.1]
- IFNAR1 (112849641): interferon alpha/beta receptor 1 [K05130]
- IFNAR2 (112849290): interferon alpha/beta receptor 2 [K05131]
- TLR3 (112870031): toll-like receptor 3 [K05401]
- TBK1 (112863806): serine/threonine-protein kinase TBK1 [K05410; EC 2.7.11.10]
- IRF3 (112851074): LOW QUALITY PROTEIN: interferon regulatory factor 3 [K05411]
- 112849322: interferon alpha-2-like [K05414]
- 112857196: interferon beta-like [K05414]
- IFNB1 (112849621): interferon beta [K05415]
- VEGFA (112862794): vascular endothelial growth factor A [K05448]
- MAGI1 (112852497): atrophin-1 interacting protein 3 (BAI1-associated protein 1) [K05631]
- LAMC1 (112857632): laminin, gamma 1 [K05635]
- LAMB1 (112866835): laminin, beta 1 [K05636]
- LAMA2 (112862642): laminin, alpha 1/2 [K05637]
- LAMA1 (112868237): laminin, alpha 1/2 [K05637]
- FN1 (112866897): fibronectin [K05717]
- ITGB1 (112867303): integrin beta-1 [K05719]
- PTK2 (112859711): focal adhesion kinase 1-like [K05725; EC 2.7.10.2]
- PXN (112870464): paxillin [K05760]
- CREB1 (112848555): cyclic AMP-responsive element-binding protein 1 isoform X1 [K05870]
- MFNG (112863852): beta-1,3-N-acetylglucosaminyltransferase manic fringe isoform X1 [K05948; EC 2.4.1.222]
- RFNG (112864629): beta-1,3-N-acetylglucosaminyltransferase radical fringe [K05948; EC 2.4.1.222]
- JAG1 (112869589): protein jagged-1 [K06052]
- RBPJ (112858599): recombining binding protein suppressor of hairless [K06053]
- RBPJL (112869488): LOW QUALITY PROTEIN: recombining binding protein suppressor of hairless-like protein [K06053]
- MAML1 (112860710): mastermind [K06061]
- MAML2 (112865458): mastermind [K06061]
- HDAC2 (112862527): histone deacetylase 2 [K06067; EC 3.5.1.98]
- HDAC1 (112868534): histone deacetylase 1 isoform X1 [K06067; EC 3.5.1.98]
- PRKCI (112849338): protein kinase C iota type [K06069; EC 2.7.11.13]
- PALS1 (112855952): MAGUK p55 subfamily member 5 [K06091]
- PATJ (112868723): inaD-like protein [K06092]
- PARD6A (112857433): partitioning defective 6 homolog alpha isoform X1 [K06093]
- PARD6B (112869298): partitioning defective 6 homolog beta [K06093]
- LLGL2 (112864507): lethal(2) giant larvae protein homolog 2 [K06094]
- COL1A1 (112852624): collagen alpha-1(I) chain-like [K06236]
- COL1A2 (112866968): collagen alpha-2(I) chain [K06236]
- COL4A2 (112860738): collagen alpha-2(IV) chain [K06237]
- COL4A1 (112860739): collagen alpha-1(IV) chain [K06237]
- COL4A4 (112867287): collagen alpha-4(IV) chain [K06237]
- COL4A3 (112867295): collagen alpha-3(IV) chain-like [K06237]
- 112870677: collagen alpha-6(IV) chain-like [K06237]
- COL4A5 (112870827): collagen alpha-5(IV) chain isoform X1 [K06237]
- COL6A3 (112848948): collagen alpha-3(VI) chain [K06238]
- COL6A2 (112849325): collagen alpha-2(VI) chain isoform X1 [K06238]
- COL6A1 (112849408): collagen alpha-1(VI) chain [K06238]
- COL6A5 (112850029): collagen alpha-5(VI) chain [K06238]
- 112850031: LOW QUALITY PROTEIN: collagen alpha-4(VI) chain-like [K06238]
- COL6A6 (112850211): collagen alpha-6(VI) chain [K06238]
- LAMA3 (112868216): laminin, alpha 3/5 [K06240]
- LAMA4 (112862340): laminin, alpha 4 [K06241]
- LAMB2 (112853025): laminin, beta 2 [K06243]
- LAMB3 (112857683): laminin, beta 3 [K06244]
- LAMB4 (112866834): laminin, beta 4 [K06245]
- LAMC2 (112857665): laminin, gamma 2 [K06246]
- LAMC3 (112849833): laminin, gamma 3 [K06247]
- RELN (112866676): reelin [K06249; EC 3.4.21.-]
- SPP1 (112858129): secreted phosphoprotein 1 [K06250]
- VTN (112853439): vitronectin [K06251]
- TNXB (112853782): tenascin-X [K06252]
- TNR (112857664): tenascin-R isoform X1 [K06252]
- TNN (112857928): tenascin-N [K06252]
- TNC (112867095): tenascin [K06252]
- IBSP (112858554): integrin binding sialoprotein [K06253]
- ITGA2B (112853975): LOW QUALITY PROTEIN: integrin alpha-IIb [K06476]
- ITGA1 (112860928): integrin alpha-1 [K06480]
- ITGA2 (112860252): integrin alpha-2 [K06481]
- ITGA3 (112852652): integrin alpha-3 [K06482]
- ITGA4 (112870107): integrin alpha-4 [K06483]
- ITGA5 (112867444): integrin alpha-5 [K06484]
- ITGA6 (112871999): integrin alpha-6 isoform X1 [K06485]
- ITGAV (112848575): integrin alpha-V [K06487]
- ITGB3 (112862191): LOW QUALITY PROTEIN: integrin beta-3 [K06493]
- ITGB4 (112864554): integrin beta-4 isoform X1 [K06525]
- ITGA7 (112863749): integrin alpha-7 [K06583]
- ITGA8 (112867980): integrin alpha-8 [K06584]
- ITGA9 (112850082): integrin alpha-9 [K06585]
- ITGA10 (112870810): integrin alpha-10 isoform X1 [K06586]
- ITGA11 (112855542): integrin alpha-11 [K06587]
- ITGB5 (112849886): integrin beta-5 [K06588]
- ITGB6 (112866044): integrin beta-6 [K06589]
- ITGB7 (112867454): integrin beta-7 [K06590]
- ITGB8 (112866864): integrin beta-8 [K06591]
- RB1 (112860822): retinoblastoma-associated protein [K06618]
- CDKN1B (112867392): cyclin-dependent kinase inhibitor 1B [K06624]
- CDKN1A (112862831): cyclin-dependent kinase inhibitor 1 [K06625]
- CCNE1 (112851063): G1/S-specific cyclin-E1 isoform X1 [K06626]
- CCNE2 (112859481): G1/S-specific cyclin-E2 [K06626]
- CCNA2 (112858444): cyclin-A2 [K06627]
- CCNA1 (112861034): cyclin-A1 [K06627]
- ATR (112850504): serine/threonine-protein kinase ATR isoform X1 [K06640; EC 2.7.11.1]
- MDM2 (112863934): E3 ubiquitin-protein ligase Mdm2 isoform X1 [K06643; EC 2.3.2.27]
- 112853671: HLA class I histocompatibility antigen, A-11 alpha chain-like [K06751]
- 112853699: class I histocompatibility antigen, Gogo-B*0101 alpha chain-like isoform X1 [K06751]
- 112853701: HLA class I histocompatibility antigen, Cw-6 alpha chain-like [K06751]
- 112853765: BOLA class I histocompatibility antigen, alpha chain BL3-7-like [K06751]
- 112853766: HLA class I histocompatibility antigen, Cw-6 alpha chain-like [K06751]
- 112853799: LOW QUALITY PROTEIN: class I histocompatibility antigen, Gogo-OKO alpha chain [K06751]
- 112861479: H-2 class I histocompatibility antigen, Q10 alpha chain-like [K06751]
- FOXO1 (112860838): forkhead box protein O1 [K07201]
- MTOR (112848905): serine/threonine-protein kinase mTOR [K07203; EC 2.7.11.1]
- TSC1 (112871843): hamartin [K07206]
- TSC2 (112853203): tuberin [K07207]
- RHEB (112866512): GTP-binding protein Rheb [K07208]
- IKBKB (112858003): inhibitor of nuclear factor kappa-B kinase subunit beta [K07209; EC 2.7.11.10]
- IKBKG (112871176): NF-kappa-B essential modulator isoform X1 [K07210]
- IKBKE (112857735): inhibitor of nuclear factor kappa-B kinase subunit epsilon [K07211; EC 2.7.11.10]
- KRAS (112868012): GTPase KRas isoform X1 [K07827]
- NRAS (112848478): GTPase NRas [K07828]
- COL9A1 (112862744): collagen type IX alpha [K08131]
- COL9A2 (112863249): collagen type IX alpha [K08131]
- COL9A3 (112869050): collagen type IX alpha [K08131]
- CSNK1A1 (112861042): casein kinase I isoform X1 [K08957; EC 2.7.11.1]
- CREB5 (112866756): cyclic AMP-responsive element-binding protein 5 [K09047]
- CREB3L4 (112851773): cyclic AMP-responsive element-binding protein 3-like protein 4 isoform X1 [K09048]
- CREB3L3 (112852536): cyclic AMP-responsive element-binding protein 3-like protein 3 isoform X1 [K09048]
- CREB3L1 (112865439): cyclic AMP-responsive element-binding protein 3-like protein 1 [K09048]
- CREB3L2 (112866754): cyclic AMP-responsive element-binding protein 3-like protein 2 [K09048]
- CREB3 (112871786): LOW QUALITY PROTEIN: cyclic AMP-responsive element-binding protein 3 [K09048]
- HES6 (112867627): transcription cofactor HES-6 [K09087]
- HEYL (112848814): hairy/enhancer-of-split related with YRPW motif-like protein [K09091]
- HEY1 (112859609): LOW QUALITY PROTEIN: hairy/enhancer-of-split related with YRPW motif protein 1 [K09091]
- HEY2 (112862650): hairy/enhancer-of-split related with YRPW motif protein 2 [K09091]
- IRF1 (112861560): interferon regulatory factor 1 isoform X1 [K09444]
- CCND2 (112867915): G1/S-specific cyclin-D2 [K10151]
- CCND3 (112862913): G1/S-specific cyclin-D3 isoform X1 [K10152]
- UBE3A (112855119): ubiquitin-protein ligase E3 A [K10587; EC 2.3.2.26]
- UBR4 (112862070): E3 ubiquitin-protein ligase UBR4 [K10691; EC 2.3.2.27]
- TERT (112861718): telomerase reverse transcriptase [K11126; EC 2.7.7.49]
- JAK1 (112871857): tyrosine-protein kinase JAK1 [K11217; EC 2.7.10.2]
- TYK2 (112852708): non-receptor tyrosine-protein kinase TYK2 [K11219; EC 2.7.10.2]
- STAT1 (112869860): signal transducer and activator of transcription 1-alpha/beta isoform X1 [K11220]
- STAT2 (112863559): signal transducer and activator of transcription 2 isoform X1 [K11221]
- TADA3 (112858359): transcriptional adapter 3 [K11315]
- PPP2R3A (112849634): serine/threonine-protein phosphatase 2A regulatory subunit B'' subunit alpha isoform X1 [K11583]
- PPP2R3B (112850977): LOW QUALITY PROTEIN: serine/threonine-protein phosphatase 2A regulatory subunit B'' subunit beta [K11583]
- PPP2R3C (112855984): serine/threonine-protein phosphatase 2A regulatory subunit B'' subunit gamma [K11583]
- 112871666: serine/threonine-protein phosphatase 2A regulatory subunit B'' subunit beta-like [K11583]
- PPP2R5B (112852022): serine/threonine-protein phosphatase 2A 56 kDa regulatory subunit beta isoform [K11584]
- PPP2R5C (112855131): serine/threonine-protein phosphatase 2A 56 kDa regulatory subunit gamma isoform [K11584]
- PPP2R5E (112856185): serine/threonine-protein phosphatase 2A 56 kDa regulatory subunit epsilon isoform isoform X1 [K11584]
- PPP2R5A (112857790): serine/threonine-protein phosphatase 2A 56 kDa regulatory subunit alpha isoform isoform X1 [K11584]
- PPP2R5D (112862073): serine/threonine-protein phosphatase 2A 56 kDa regulatory subunit delta isoform [K11584]
- CHD4 (112867906): chromodomain-helicase-DNA-binding protein 4 [K11643; EC 5.6.2.-]
- PTGS2 (112857635): prostaglandin-endoperoxide synthase 2 [K11987; EC 1.14.99.1]
- DLG2 (112865005): disks large homolog 2 isoform X1 [K12075]
- DLG1 (112849898): disks large homolog 1 [K12076]
- ISG15 (112848661): ubiquitin-like protein ISG15 [K12159]
- NFX1 (112863818): transcriptional repressor NF-X1 [K12236]
- NHERF1 (112864716): sodium/hydrogen exchange regulatory cofactor NHE-RF1 [K13365]
- BCAP31 (112870597): B-cell receptor-associated protein 31 isoform X1 [K14009]
- BAK1 (112861960): bcl-2 homologous antagonist/killer [K14021]
- OASL (112870253): 2'-5'-oligoadenylate synthase-like protein [K14608]
- 112870278: 2'-5'-oligoadenylate synthase-like protein [K14608]
- MX1 (112849462): interferon-induced GTP-binding protein Mx [K14754]
- SCRIB (112859681): protein scribble homolog [K16175]
- EIF2AK2 (112864251): interferon-induced, double-stranded RNA-activated protein kinase [K16195; EC 2.7.11.1]
- RBL2 (112857301): retinoblastoma-like protein 2 [K16332]
- THBS1 (112855318): thrombospondin-1 [K16857]
- E2F1 (112869529): transcription factor E2F1 [K17454]
- PRKCZ (112861986): protein kinase C zeta type [K18952; EC 2.7.11.13]
- COL2A1 (112867515): collagen alpha-1(II) chain [K19719]
- NOTCH2 (112865106): Notch 2 [K20994]
- NOTCH3 (112852347): Notch 3 [K20995]
- DLG3 (112871148): disks large homolog 3 isoform X1 [K21098]
